Organism: Eucalyptus grandis
Source: MapMan bin assignment (PLAZA 5.0)

Plastidial phosphoglucose isomerase (1):
LOC104449168

Plastidial phosphoglucomutase (1):
LOC104424364

ADP-glucose pyrophosphorylase (13):
Eucgr.C03089 LOC104451961 LOC104424626 LOC104424608 LOC104452403 Eucgr.L00275 LOC104448777 Eucgr.L00600 Eucgr.L02767 LOC104418847 Eucgr.B03259 LOC104425190 Eucgr.E03793

Synthase activities (7):
- LOC104414086 (probable starch synthase 4, chloroplastic/amyloplastic)
- LOC104421995 (granule-bound starch synthase 2, chloroplastic/amyloplastic)
- LOC104422153 (hypothetical protein)
- LOC104424514 (soluble starch synthase 1, chloroplastic/amyloplastic)
- LOC104440812 (probable starch synthase 4, chloroplastic/amyloplastic)
- LOC104441404 (starch synthase 3, chloroplastic/amyloplastic)
- LOC104444119 (granule-bound starch synthase 1, chloroplastic/amyloplastic)

Branching enzyme (3):
LOC104438323, LOC104448922, LOC104450254

ISA1-ISA2 isoamylase-type debranching complex (2):
LOC104426683, LOC104437312

MapMan bin: Carbohydrate metabolism > starch metabolism > biosynthesis
Identifier: 3.2.2
Parent bin: Carbohydrate metabolism > starch metabolism
Child terms with annotated genes: Carbohydrate metabolism > starch metabolism > biosynthesis > plastidial phosphoglucose isomerase (1); Carbohydrate metabolism > starch metabolism > biosynthesis > plastidial phosphoglucomutase (1); Carbohydrate metabolism > starch metabolism > biosynthesis > ADP-glucose pyrophosphorylase (13); Carbohydrate metabolism > starch metabolism > biosynthesis > starch synthase activities (7); Carbohydrate metabolism > starch metabolism > biosynthesis > starch branching enzyme (3); Carbohydrate metabolism > starch metabolism > biosynthesis > ISA1-ISA2 isoamylase-type starch debranching complex (2)
